Taurine biosynthesis in Myiagra hebetior

Class: Organosulfur biosynthesis. Proteins placed by automatic annotation (unreviewed entries).

Sub-pathway: hypotaurine from L-cysteine
Step 1 of 2: cysteine dioxygenase (EC 1.13.11.20). Genes: Cdo1 (MYIHEB_R14656, A0A7K9JC88)
  L-cysteine + O2 = 3-sulfino-L-alanine + H(+) [RHEA:20441]
